Teichoic acid biosynthesis - Mycobacterium kansasii ATCC 12478
KEGG pathway mkn00552
Organism: Mycobacterium kansasii ATCC 12478 (Prokaryotes > Bacteria > Actinomycetota > Mycobacterium)
The steps and any description are KEGG's general ones. This genome's genes are matched to them by orthology.
Only part of this genome's gene assignments is listed here.
Class: Metabolism > Glycan biosynthesis and metabolism

Reactions:
- di-trans,poly-cis-Undecaprenyl diphosphate => di-trans,poly-cis-Undecaprenyl phosphate. di-trans,poly-cis-Undecaprenyl diphosphate + H2O <=> di-trans,poly-cis-Undecaprenyl phosphate + Orthophosphate (R05627, EC 3.6.1.27). Catalysed by undecaprenyl-diphosphatase: MKAN_02370.
- UDP-N-acetyl-D-glucosamine + di-trans,poly-cis-Undecaprenyl phosphate => N-Acetyl-alpha-D-glucosaminyl-diphospho-ditrans,octacis-undecaprenol. UDP-N-acetyl-D-glucosamine + di-trans,poly-cis-Undecaprenyl phosphate <=> N-Acetyl-alpha-D-glucosaminyl-diphospho-ditrans,octacis-undecaprenol + UMP (R12859, EC 2.7.8.33). Catalysed by UDP-GlcNAc:undecaprenyl-phosphate/decaprenyl-phosphate GlcNAc-1-phosphate transferase: MKAN_06375.
- N-Acetyl-alpha-D-glucosaminyl-diphospho-ditrans,octacis-undecaprenol + UDP-N-acetyl-D-mannosamine => N-Acetyl-beta-D-mannosaminyl-(1->4)-N-acetyl-alpha-D-glucosaminyl-diphospho-ditrans,octacis-undecaprenol. UDP-N-acetyl-D-mannosamine + N-Acetyl-alpha-D-glucosaminyl-diphospho-ditrans,octacis-undecaprenol <=> N-Acetyl-beta-D-mannosaminyl-(1->4)-N-acetyl-alpha-D-glucosaminyl-diphospho-ditrans,octacis-undecaprenol + UDP (R06129, EC 2.4.1.187). Catalysed by N-acetylglucosaminyldiphosphoundecaprenol N-acetyl-beta-D-mannosaminyltransferase: MKAN_08695.
